# Protein biosynthesis > ribosome biogenesis > large ribosomal subunit (LSU) > LSU proteome > component RPL7a

Organism: Oryza brachyantha
Source: MapMan bin assignment (PLAZA 5.0)

Genes assigned to this bin (2):
- OB08G19380
- LOC102717929 (60S ribosomal protein L7a-2-like)

Identifier: 17.1.2.1.6
Parent bin: Protein biosynthesis > ribosome biogenesis > large ribosomal subunit (LSU) > LSU proteome
